Phenylacetate degradation in Hydrogenoanaerobacterium saccharovorans

Class: Aromatic compound metabolism. Proteins placed by automatic annotation (unreviewed entries).

Member: phenylacetate--CoA ligase (EC 6.2.1.30). Genes: SAMN05216180_0602 (A0A1H7ZDZ4)
  2-phenylacetate + ATP + CoA = phenylacetyl-CoA + AMP + diphosphate [RHEA:20956]
